# Rheumatoid arthritis - Galeopterus variegatus (Sunda flying lemur)
KEGG pathway gvr05323
Organism: Galeopterus variegatus (Sunda flying lemur) (Eukaryotes > Animals > Mammals > Dermoptera)
Projected from a reference pathway through KEGG orthologs, so not all of it need apply to this organism.
Class: Human Diseases > Immune disease

Interactions and regulation (reference wiring, genes placed by orthology)
  Key: -> activation, -| inhibition, => induced expression, =| repressed expression, --- binding, -+- dissociation, ..> indirect effect, -/- lost interaction, ... state change.
  CD80/CD86 -> CD28; CTLA4
  VEGFA -> FLT1
  ANGPT1 --- TEK
  103581584 [MHC2] group (103581584 [MHC2], 103582505 [MHC2], 103582509 [MHC2], 103582925 [MHC2], 103583986 [MHC2], 103584069 [MHC2], 103597932 [MHC2], 103597933 [MHC2], 103602253 [MHC2], 103602254 [MHC2], 103602258 [MHC2], 103602259 [MHC2], 103602260 [MHC2], 103608747 [MHC2], 103610538 [MHC2]) -> 103582933 [TRAV]/103604227 [TRAV]/103605353 [TRBV]
  ITGAL/ITGB2 --- ICAM1
  TLR4 -> JUN/FOS (indirect effect)
  TNFSF11 -> TNFRSF11A

Genes
  103581997: cathepsin L1 [K01365; EC 3.4.22.15]
  103583922: cathepsin L1 [K01365; EC 3.4.22.15]
  CTSL (103604026): cathepsin L1 [K01365; EC 3.4.22.15]
  103600563: cathepsin K-like [K01371; EC 3.4.22.38]
  103610223: interstitial collagenase [K01388; EC 3.4.24.7]
  MMP3 (103600379): stromelysin-1 [K01394; EC 3.4.24.17]
  ATP6V1H (103589961): V-type proton ATPase subunit H [K02144]
  ATP6V1A (103596458): V-type proton ATPase catalytic subunit A isoform X1 [K02145; EC 7.1.2.2]
  ATP6V0D1 (103586386): V-type proton ATPase subunit d 1 [K02146]
  ATP6V0D2 (103590345): V-type proton ATPase subunit d 2 [K02146]
  ATP6V1B1 (103594440): V-type proton ATPase subunit B, kidney isoform [K02147]
  ATP6V1B2 (103600758): V-type proton ATPase subunit B, brain isoform [K02147]
  ATP6V1C2 (103590018): V-type proton ATPase subunit C 2 [K02148]
  ATP6V1C1 (103593148): V-type proton ATPase subunit C 1 [K02148]
  ATP6V1D (103593353): V-type proton ATPase subunit D [K02149]
  ATP6V1E1 (103594926): V-type proton ATPase subunit E 1 [K02150]
  ATP6V1E2 (103596729): V-type proton ATPase subunit E 2 isoform X1 [K02150]
  ATP6V1F (103590990): V-type proton ATPase subunit F [K02151]
  ATP6V1G3 (103582193): V-type proton ATPase subunit G 3 isoform X1 [K02152]
  103595270: V-type H+-transporting ATPase subunit G [K02152]
  ATP6V1G1 (103596704): V-type proton ATPase subunit G 1 [K02152]
  ATP6V1G2 (103606061): V-type proton ATPase subunit G 2 [K02152]
  ATP6V0E2 (103600592): V-type proton ATPase subunit e 2 [K02153]
  ATP6V0E1 (103608630): V-type proton ATPase subunit e 1 [K02153]
  ATP6V0A1 (103589834): V-type proton ATPase 116 kDa subunit a isoform 1 [K02154]
  TCIRG1 (103597991): V-type proton ATPase 116 kDa subunit a isoform 3 [K02154]
  103605587: V-type proton ATPase 116 kDa subunit a isoform 4 [K02154]
  ATP6V0A2 (103606790): V-type proton ATPase 116 kDa subunit a isoform 2 [K02154]
  ATP6V0C (103585342): V-type proton ATPase 16 kDa proteolipid subunit [K02155]
  TNF (103592383): tumor necrosis factor [K03156]
  LTB (103592382): lymphotoxin-beta isoform X1 [K03157]
  ATP6V0B (103588644): V-type proton ATPase 21 kDa proteolipid subunit [K03661]
  ATP6AP1 (103604378): V-type proton ATPase subunit S1 [K03662]
  FOS (103605891): proto-oncogene c-Fos [K04379]
  IL1A (103595826): interleukin-1 alpha [K04383]
  JUN (103592390): transcription factor AP-1 [K04448]
  IL1B (103595825): interleukin-1 beta [K04519]
  103605815: interferon gamma [K04687]
  103609732: interferon gamma [K04687]
  FLT1 (103596721): vascular endothelial growth factor receptor 1 [K05096; EC 2.7.10.1]
  TEK (103588261): angiopoietin-1 receptor [K05121; EC 2.7.10.1]
  TNFRSF11A (103597810): tumor necrosis factor receptor superfamily member 11A [K05147]
  PTH (103599495): parathyroid hormone [K05261]
  IL6 (103585928): interleukin-6 [K05405]
  103586755: C-C motif chemokine 3 [K05408]
  103586756: C-C motif chemokine 3 [K05408]
  CD80 (103595395): T-lymphocyte activation antigen CD80 [K05412]
  CD86 (103583502): T-lymphocyte activation antigen CD86 isoform X1 [K05413]
  IL11 (103606734): interleukin-11 isoform X1 [K05417]
  IL23A (103594015): interleukin-23 subunit alpha [K05426]
  CSF2 (103590058): granulocyte-macrophage colony-stimulating factor [K05427]
  IL15 (103607305): interleukin-15 [K05433]
  VEGFA (103585760): LOW QUALITY PROTEIN: vascular endothelial growth factor A [K05448]
  CSF1 (103585638): macrophage colony-stimulating factor 1 isoform X1 [K05453]
  ANGPT1 (103588087): angiopoietin-1 isoform X1 [K05465]
  TNFSF11 (103608964): tumor necrosis factor ligand superfamily member 11 [K05473]
  TNFSF13 (103591411): tumor necrosis factor ligand superfamily member 13 [K05475]
  TNFSF13B (103606089): tumor necrosis factor ligand superfamily member 13B isoform X1 [K05476]
  IL18 (103596331): interleukin-18 isoform X1 [K05482]
  IL17A (103605142): interleukin-17A [K05489]
  103590267: C-X-C motif chemokine 1/2/3 [K05505]
  103591375: C-X-C motif chemokine 1/2/3 [K05505]
  103600597: C-X-C motif chemokine 1/2/3 [K05505]
  103600599: C-X-C motif chemokine 1/2/3 [K05505]
  103600600: C-X-C motif chemokine 1/2/3 [K05505]
  103591378: C-X-C motif chemokine 5/6 [K05506]
  ITGAL (103609616): integrin alpha-L isoform X1 [K05718]
  ITGB2 (103599334): integrin beta-2 [K06464]
  CD28 (103605679): T-cell-specific surface glycoprotein CD28 isoform X1 [K06470]
  ICAM1 (103594756): intercellular adhesion molecule 1 [K06490]
  CTLA4 (103599912): cytotoxic T-lymphocyte protein 4 isoform X1 [K06538]
  103581584: HLA class II histocompatibility antigen, DRB1-10 beta chain-like [K06752]
  103582505: HLA class II histocompatibility antigen, DRB1-9 beta chain-like [K06752]
  103582509: HLA class II histocompatibility antigen, DRB1-10 beta chain-like [K06752]
  103582925: HLA class II histocompatibility antigen, DRB1-4 beta chain-like [K06752]
  103583986: HLA class II histocompatibility antigen, DRB1-10 beta chain-like [K06752]
  103584069: HLA class II histocompatibility antigen, DRB1-10 beta chain-like [K06752]
  103597932: HLA class II histocompatibility antigen, DP alpha 1 chain-like [K06752]
  103597933: HLA class II histocompatibility antigen, DP beta 1 chain [K06752]
  103602253: HLA class II histocompatibility antigen, DM beta chain [K06752]
  103602254: HLA class II histocompatibility antigen, DM alpha chain [K06752]
  103602258: HLA class II histocompatibility antigen, DO alpha chain [K06752]
  103602259: HLA class II histocompatibility antigen, DP alpha 1 chain-like isoform X1 [K06752]
  103602260: HLA class II histocompatibility antigen, DP beta 1 chain-like [K06752]
  103608747: HLA class II histocompatibility antigen, DO beta chain [K06752]
  103610538: mamu class II histocompatibility antigen, DR alpha chain [K06752]
  103583500: immunoglobulin heavy chain [K06856]
  103606671: immunoglobulin heavy chain [K06856]
  103607357: immunoglobulin heavy chain [K06856]
  103609769: immunoglobulin heavy chain [K06856]
  CXCL8 (103591379): interleukin-8 [K10030]
  CXCL12 (103608094): stromal cell-derived factor 1 [K10031]
  TLR4 (103602848): toll-like receptor 4 isoform X1 [K10160]
  103582933: T cell receptor alpha chain V region [K10784]
  103604227: T cell receptor alpha chain V region [K10784]
  103605353: T-cell receptor beta chain V region [K10785]
  CCL5 (103605525): C-C motif chemokine 5 [K12499]
  103599185: transforming growth factor beta-1 [K13375]
  103599191: transforming growth factor beta-1 [K13375]
  TGFB2 (103604625): transforming growth factor beta-2 isoform X1 [K13376]
  TGFB3 (103585960): transforming growth factor beta-3 [K13377]
  ACP5 (103602102): tartrate-resistant acid phosphatase type 5 [K14379; EC 3.1.3.2]
  103592069: C-C motif chemokine 2 [K14624]
  103592070: C-C motif chemokine 2 [K14624]
  CCL20 (103606516): C-C motif chemokine 20 isoform X1 [K14625]
